DNA damage response > DNA repair polymerase activities > DNA polymerase lambda (POLL)
Anthoceros agrestis, MapMan bin assignment (PLAZA 5.0)

Identifier: 14.2.4
Parent bin: DNA damage response > DNA repair polymerase activities

Genes assigned to this bin (2):
- AagrBONN_evm.TU.Sc2ySwM_344.2272
- AagrBONN_evm.TU.Sc2ySwM_362.251
